A KEGG organism pathway
Organism: Haloarcula marismortui ATCC 33800 (Prokaryotes > Archaea > Methanobacteriota > Haloarcula)
Derived from the reference map by orthology, which does not show that the pathway is active here.

Reactions:
UDP-glucose => UDP-6-sulfoquinovose. UDP-glucose + Sulfite <=> UDP-6-sulfoquinovose + H2O (R05775, EC 3.13.1.1). Catalysed by UDP-sulfoquinovose synthase: KDQ40_11240.
Glycerol => sn-Glycerol 3-phosphate. ATP + Glycerol <=> ADP + sn-Glycerol 3-phosphate (R00847, EC 2.7.1.30). Catalysed by glycerol kinase: glpK (KDQ40_07215).
Digalactosyl-diacylglycerol => 1,2-Diacyl-3-beta-D-galactosyl-sn-glycerol. Digalactosyl-diacylglycerol + H2O <=> 1,2-Diacyl-3-beta-D-galactosyl-sn-glycerol + D-Galactose (R04470, EC 3.2.1.22). Catalysed by alpha-galactosidase: KDQ40_16235.
1,2-Diacyl-3-alpha-D-glucosyl-sn-glycerol => alpha-Kojibiosyldiacylglycerol. UDP-glucose + 1,2-Diacyl-3-alpha-D-glucosyl-sn-glycerol <=> UDP + alpha-Kojibiosyldiacylglycerol (R05164, EC 2.4.1.208). Catalysed by 1,2-diacylglycerol-3-alpha-glucose alpha-1,2-glucosyltransferase: KDQ40_03780.
D-Glyceraldehyde <=> D-Glycerate. D-Glyceraldehyde + NAD+ + H2O <=> D-Glycerate + NADH + H+ (R01752, EC 1.2.1.3). Catalysed by aldehyde dehydrogenase (NAD+): KDQ40_08785, KDQ40_14015, KDQ40_14940, KDQ40_16860, KDQ40_18215, KDQ40_18225, KDQ40_00960, KDQ40_19560.
D-Glycerate => 2-Phospho-D-glycerate. D-Glycerate + ATP <=> 2-Phospho-D-glycerate + ADP (R08572, EC 2.7.1.165). Catalysed by glycerate 2-kinase: KDQ40_19385.

The pathway described above: Glycerolipid metabolism - Haloarcula marismortui ATCC 33800
KEGG pathway hsin00561
Class: Metabolism > Lipid metabolism
